Glutamate metabolism in Yaniella halotolerans DSM 15476
Subsystem of EMBL GEMs Yaniella halotolerans DSM 15476, a genome-scale metabolic model of Yaniella halotolerans DSM 15476. It holds 4 reactions and 8 genes.
The model file names no subsystems; reactions are grouped by the subsystem or pathway that their identifiers have in BiGG, VMH, KEGG or MetaCyc, so a group may be only a fragment of its pathway.

- ATP + L-Glutamate + Ammonium → ADP + L-Glutamine + H+ + Phosphate in the cytosol. Glutamine synthetase (EC 6.3.1.2), encoded by WP_022869583.1 or WP_022870349.1 or WP_022870653.1.
- L-Glutamine + H2O → L-Glutamate + Ammonium in the cytosol. Glutaminase (EC 6.3.5.5), encoded by WP_022869395.1 or WP_022870571.1.
- L-Glutamate + H2O + NAD+ → 2-Oxoglutarate + H+ + NADH + Ammonium in the cytosol. Glutamate dehydrogenase  NAD (EC 1.4.1.4), encoded by WP_022869806.1 or WP_022871219.1.
- L-Glutamate + H2O + NADP+ ⇌ 2-Oxoglutarate + H+ + NADPH + Ammonium in the cytosol. Glutamate dehydrogenase (NADP) (EC 1.4.1.4), encoded by WP_022869806.1 or WP_022871510.1.